Pathway: Polyketide sugar unit biosynthesis - Phyllobacterium zundukense
KEGG pathway pht00523
Organism: Phyllobacterium zundukense (Prokaryotes > Bacteria > Alphaproteobacteria > Phyllobacterium)
Projected from a reference pathway through KEGG orthologs, so not all of it need apply to this organism.
Class: Metabolism > Metabolism of terpenoids and polyketides

[dTDP-L-Rha biosynthesis, Glc-1P => dTDP-L-Rha (module M00793, complete in this genome)]
(1) D-Glucose 1-phosphate => dTDP-glucose. dTTP + D-Glucose 1-phosphate <=> Diphosphate + dTDP-glucose (R02328, EC 2.7.7.24). Catalysed by glucose-1-phosphate thymidylyltransferase: BLM14_22590.
(2) dTDP-glucose => dTDP-4-oxo-6-deoxy-D-glucose. dTDP-glucose <=> dTDP-4-oxo-6-deoxy-D-glucose + H2O (R06513, EC 4.2.1.46). Catalysed by dTDP-glucose 4,6-dehydratase: BLM14_22580.
(3) dTDP-4-oxo-6-deoxy-D-glucose <=> dTDP-4-dehydro-beta-L-rhamnose (R06514, EC 5.1.3.13). Catalysed by dTDP-4-dehydrorhamnose 3,5-epimerase: BLM14_12085, BLM14_22585.
(4) dTDP-4-dehydro-beta-L-rhamnose => dTDP-L-rhamnose. dTDP-L-rhamnose + NADP+ <=> dTDP-4-dehydro-beta-L-rhamnose + NADPH + H+ (R02777, EC 1.1.1.133). Catalysed by dTDP-4-dehydrorhamnose reductase: BLM14_22575.

[Modules complete in this genome]
  dTDP-L-Rha biosynthesis, Glc-1P => dTDP-L-Rha (M00793)
